Prephenate biosynthesis in Neisseria animalis

Class: Metabolic intermediate biosynthesis. Proteins placed by automatic annotation (unreviewed entries).

Sub-pathway: prephenate from chorismate
Step 1 of 1: chorismate mutase (EC 5.4.99.5); prephenate dehydratase (EC 4.2.1.51). Genes: D0T90_01395 (A0A5P3MPI3)
  chorismate = prephenate [RHEA:13897]
  prephenate + H(+) = 3-phenylpyruvate + CO2 + H2O [RHEA:21648]
